Sesquiterpenoid and triterpenoid biosynthesis - Geobacter benzoatilyticus
KEGG pathway gbz00909
Organism: Geobacter benzoatilyticus (Prokaryotes > Bacteria > Thermodesulfobacteriota > Geobacter)
Projected from a reference pathway through KEGG orthologs, so not all of it need apply to this organism.
Class: Metabolism > Metabolism of terpenoids and polyketides

Sesquiterpenoids (C15 terpenoids) are a group of terpenoids consisting of three isoprene units. They are derive from farnesyl diphosphate (FPP) and can be cyclized to produce various skeletal structures. Sesquiterpenoid biosynthesis begins with the loss of diphosphate from FPP under the action of sesquiterpene synthesis enzymes, generating an allylic cation that is highly susceptible to intramolecular attacks. Cyclization of the farnesyl cation may take place onto either of the remaining double bonds with the result that 6-, 10-, or 11-membered rings may be formed. Many sesquiterpenoids have been isolated from plants, fungi, marine organisms, and Streptomyces species. This map shows a few examples of acyclic and cyclic sesquiterpenoids.

Reactions
Squalene <=> Diploptene (R07322, EC 5.4.99.17). Catalysed by squalene-hopene/tetraprenyl-beta-curcumene cyclase: shc (JZM60_01925), shc (JZM60_07780).
Squalene => Diplopterol. Squalene + H2O <=> Diplopterol (R07323, EC 4.2.1.129). Catalysed by squalene-hopene/tetraprenyl-beta-curcumene cyclase: shc.
